Organism: Cyclonatronum proteinivorum. Proteins placed by automatic annotation (unreviewed entries).

Sub-pathway: S-adenosyl-L-methionine from L-methionine
Step 1 of 1: methionine adenosyltransferase (EC 2.5.1.6). Genes: metK (CYPRO_0128, A0A345UG14)
  L-methionine + ATP + H2O = S-adenosyl-L-methionine + phosphate + diphosphate [RHEA:21080]

Pathway: S-adenosyl-L-methionine biosynthesis (amino-acid biosynthesis) in Cyclonatronum proteinivorum.
